MapMan bin: Protein homeostasis > ubiquitin-proteasome system > ubiquitin-fold protein conjugation > RUB/NEDD8 conjugation (neddylation) > RUB ligase E3 activities > RUB ligase E3 protein (RBX1)
Species: Cardamine hirsuta
Database: MapMan bin assignment (PLAZA 5.0)
Identifier: 19.2.2.3.4.1
Parent bin: Protein homeostasis > ubiquitin-proteasome system > ubiquitin-fold protein conjugation > RUB/NEDD8 conjugation (neddylation) > RUB ligase E3 activities

Genes assigned to this bin (2):
- CARHR153790
- CARHR192230
